MapMan bin: Protein modification > phosphorylation > TKL protein kinase superfamily > protein kinase (Extensin)
Species: Avicennia marina
Database: MapMan bin assignment (PLAZA 5.0)
Identifier: 18.4.1.18
Parent bin: Protein modification > phosphorylation > TKL protein kinase superfamily

Genes assigned to this bin (9):
MSTRG.10984, MSTRG.12510, MSTRG.15089, MSTRG.18364, MSTRG.22582, MSTRG.26407, MSTRG.28011, MSTRG.4223, MSTRG.9814
